Pathway: Valine, leucine and isoleucine degradation - Magnetospirillum gryphiswaldense MSR-1
KEGG pathway mgry00280
Organism: Magnetospirillum gryphiswaldense MSR-1 (Prokaryotes > Bacteria > Alphaproteobacteria > Magnetospirillum)
Derived from the reference map by orthology, which does not show that the pathway is active here.
Class: Metabolism > Amino acid metabolism

[Propanoyl-CoA metabolism, propanoyl-CoA => succinyl-CoA (module M00741, complete in this genome)]
(1) Propanoyl-CoA => (S)-Methylmalonyl-CoA. ATP + Propanoyl-CoA + HCO3- <=> ADP + Orthophosphate + (S)-Methylmalonyl-CoA (R01859, EC 6.4.1.3). Catalysed by propionyl-CoA carboxylase alpha subunit: accA1_3 (MSR1_28800); propionyl-CoA carboxylase beta subunit: accD5 (MSR1_28810).
(2) (S)-Methylmalonyl-CoA <=> (R)-Methylmalonyl-CoA. (R)-Methylmalonyl-CoA <=> (S)-Methylmalonyl-CoA (R02765, EC 5.1.99.1). Catalysed by methylmalonyl-CoA/ethylmalonyl-CoA epimerase: MSR1_11610.
(3) (R)-Methylmalonyl-CoA <=> Succinyl-CoA (R00833, EC 5.4.99.2). Catalysed by methylmalonyl-CoA mutase: scpA_2 (MSR1_29810).

[Leucine degradation, leucine => acetoacetate + acetyl-CoA (module M00036, partly present)]
(1) L-Leucine <=> 4-Methyl-2-oxopentanoate. L-Leucine + 2-Oxoglutarate <=> 4-Methyl-2-oxopentanoate + L-Glutamate (R01090, EC 2.6.1.42). Catalysed by branched-chain amino acid aminotransferase: dat_2 (MSR1_24770), ilvE (MSR1_35160).
(2) 4-Methyl-2-oxopentanoate + Enzyme N6-(lipoyl)lysine => [Dihydrolipoyllysine-residue (2-methylpropanoyl)transferase] S-(3-methylbutanoyl)dihydrolipoyllysine. Reaction R07601 then R07602. No gene is listed for this step.
(3) [Dihydrolipoyllysine-residue (2-methylpropanoyl)transferase] S-(3-methylbutanoyl)dihydrolipoyllysine => 3-Methylbutanoyl-CoA + Enzyme N6-(dihydrolipoyl)lysine. Reaction R04097. No gene is listed for this step.
(4) Enzyme N6-(dihydrolipoyl)lysine => Enzyme N6-(lipoyl)lysine. Enzyme N6-(dihydrolipoyl)lysine + NAD+ <=> Enzyme N6-(lipoyl)lysine + NADH + H+ (R07618, EC 1.8.1.4). Catalysed by dihydrolipoyl dehydrogenase: lpd3 (MSR1_27340), lpd (MSR1_12880).
(5) From the product of step 3: 3-Methylbutanoyl-CoA => 3-Methylcrotonyl-CoA. 3-Methylbutanoyl-CoA + FAD <=> 3-Methylcrotonyl-CoA + FADH2 (R04095, EC 1.3.8.4). Catalysed by isovaleryl-CoA dehydrogenase: mmgC_3 (MSR1_18050).
(6) 3-Methylcrotonyl-CoA => 3-Methylglutaconyl-CoA. ATP + 3-Methylcrotonyl-CoA + HCO3- <=> ADP + Orthophosphate + 3-Methylglutaconyl-CoA (R04138, EC 6.4.1.4). Catalysed by 3-methylcrotonyl-CoA carboxylase alpha subunit: accA1_2 (MSR1_18080); 3-methylcrotonyl-CoA carboxylase beta subunit: MSR1_18060.
(7) 3-Methylglutaconyl-CoA <=> (S)-3-Hydroxy-3-methylglutaryl-CoA. (S)-3-Hydroxy-3-methylglutaryl-CoA <=> 3-Methylglutaconyl-CoA + H2O (R02085, EC 4.2.1.18). Catalysed by methylglutaconyl-CoA hydratase: menB (MSR1_01480), paaF_1 (MSR1_18070).
(8) (S)-3-Hydroxy-3-methylglutaryl-CoA => Acetoacetate. (S)-3-Hydroxy-3-methylglutaryl-CoA <=> Acetyl-CoA + Acetoacetate (R01360, EC 4.1.3.4). Catalysed by hydroxymethylglutaryl-CoA lyase: yngG (MSR1_18090).

[Further reactions]
* (S)-2-Methylbutanoyl-CoA => 2-Methylbut-2-enoyl-CoA. (S)-2-Methylbutanoyl-CoA + Acceptor <=> 2-Methylbut-2-enoyl-CoA + Reduced acceptor (R03172, EC 1.3.8.1). Catalysed by butyryl-CoA dehydrogenase: mmgC_4 (MSR1_20060).
* 2-Methylbut-2-enoyl-CoA => (2S,3S)-3-Hydroxy-2-methylbutanoyl-CoA. (2S,3S)-3-Hydroxy-2-methylbutanoyl-CoA <=> 2-Methylbut-2-enoyl-CoA + H2O (R04204, EC 4.2.1.17). Catalysed by enoyl-CoA hydratase: paaF_2 (MSR1_29000), echA8_3 (MSR1_34610).
* Acetyl-CoA <=> Acetoacetyl-CoA. 2 Acetyl-CoA <=> CoA + Acetoacetyl-CoA (R00238, EC 2.3.1.9). Catalysed by acetyl-CoA C-acetyltransferase: phbA (MSR1_04790), thlA (MSR1_20050).
* 2-Methylpropanoyl-CoA => 2-Methylprop-2-enoyl-CoA. 2-Methylpropanoyl-CoA + Acceptor <=> 2-Methylprop-2-enoyl-CoA + Reduced acceptor (R02661, EC 1.3.8.1). Catalysed by butyryl-CoA dehydrogenase: mmgC_4.
* 2-Methylprop-2-enoyl-CoA => (S)-3-Hydroxyisobutyryl-CoA. 2-Methylprop-2-enoyl-CoA + H2O <=> (S)-3-Hydroxyisobutyryl-CoA (R04224, EC 4.2.1.17). Catalysed by enoyl-CoA hydratase: paaF_2, echA8_3.
* (S)-3-Hydroxyisobutyrate <=> (S)-Methylmalonate semialdehyde. (S)-3-Hydroxyisobutyrate + NAD+ <=> (S)-Methylmalonate semialdehyde + NADH + H+ (R05066, EC 1.1.1.31). Catalysed by 3-hydroxyisobutyrate dehydrogenase: mmsB (MSR1_19960).
* Methylmalonate => (R)-Methylmalonyl-CoA. Methylmalonate + CoA + ATP <=> (R)-Methylmalonyl-CoA + AMP + Diphosphate (R03383, EC 6.2.1.-). Catalysed by malonyl-CoA/methylmalonyl-CoA synthetase: lcfB_1 (MSR1_19930).
* 3-Methylcrotonyl-CoA <=> 3-Hydroxyisovaleryl-CoA. 3-Hydroxyisovaleryl-CoA <=> 3-Methylcrotonyl-CoA + H2O (R04137, EC 4.2.1.17). Catalysed by enoyl-CoA hydratase: paaF_2, echA8_3.
* Acetoacetate <=> Acetoacetyl-CoA. Succinyl-CoA + Acetoacetate <=> Succinate + Acetoacetyl-CoA (R00410, EC 2.8.3.5). Catalysed by 3-oxoacid CoA-transferase subunit A: scoA (MSR1_20230); 3-oxoacid CoA-transferase subunit B: scoB (MSR1_20220).
* L-Valine <=> 3-Methyl-2-oxobutanoic acid. L-Valine + 2-Oxoglutarate <=> 3-Methyl-2-oxobutanoic acid + L-Glutamate (R01214, EC 2.6.1.42). Catalysed by branched-chain amino acid aminotransferase: dat_2, ilvE.
* L-Isoleucine <=> (S)-3-Methyl-2-oxopentanoic acid. L-Isoleucine + 2-Oxoglutarate <=> (S)-3-Methyl-2-oxopentanoic acid + L-Glutamate (R02199, EC 2.6.1.42). Catalysed by branched-chain amino acid aminotransferase: dat_2, ilvE.

[Modules complete in this genome]
* Propanoyl-CoA metabolism, propanoyl-CoA => succinyl-CoA (M00741)
